Pathway: Arginine biosynthesis - Listeria welshimeri
KEGG pathway lwe00220
Organism: Listeria welshimeri (Prokaryotes > Bacteria > Bacilli > Listeria)
Derived from the reference map by orthology, which does not show that the pathway is active here.
Class: Metabolism > Amino acid metabolism

## Ornithine biosynthesis, glutamate => ornithine (module M00028, complete in this genome)
1. L-Glutamate => N-Acetyl-L-glutamate. Acetyl-CoA + L-Glutamate <=> CoA + N-Acetyl-L-glutamate (R00259, EC 2.3.1.1). Catalysed by glutamate N-acetyltransferase / amino-acid N-acetyltransferase: argJ (lwe1603).
2. N-Acetyl-L-glutamate => N-Acetyl-L-glutamate 5-phosphate. ATP + N-Acetyl-L-glutamate <=> ADP + N-Acetyl-L-glutamate 5-phosphate (R02649, EC 2.7.2.8). Catalysed by acetylglutamate kinase: argB (lwe1602).
3. N-Acetyl-L-glutamate 5-phosphate => N-Acetyl-L-glutamate 5-semialdehyde. N-Acetyl-L-glutamate 5-semialdehyde + Orthophosphate + NADP+ <=> N-Acetyl-L-glutamate 5-phosphate + NADPH + H+ (R03443, EC 1.2.1.38). Catalysed by N-acetyl-gamma-glutamyl-phosphate reductase: argC (lwe1604).
4. N-Acetyl-L-glutamate 5-semialdehyde => N-Acetylornithine. N-Acetylornithine + 2-Oxoglutarate <=> N-Acetyl-L-glutamate 5-semialdehyde + L-Glutamate (R02283, EC 2.6.1.11). Catalysed by acetylornithine/N-succinyldiaminopimelate aminotransferase: argD (lwe1601).
5. N-Acetylornithine <=> L-Ornithine. N-Acetylornithine + L-Glutamate <=> L-Ornithine + N-Acetyl-L-glutamate (R02282, EC 2.3.1.35). Catalysed by glutamate N-acetyltransferase / amino-acid N-acetyltransferase: argJ.

## Arginine biosynthesis, ornithine => arginine (module M00844, complete in this genome)
1. Carbamoyl phosphate + L-Ornithine => L-Citrulline. Carbamoyl phosphate + L-Ornithine <=> Orthophosphate + L-Citrulline (R01398, EC 2.1.3.3). Catalysed by ornithine carbamoyltransferase: argF (lwe1600).
2. L-Citrulline + L-Aspartate => N-(L-Arginino)succinate. ATP + L-Citrulline + L-Aspartate <=> AMP + Diphosphate + N-(L-Arginino)succinate (R01954, EC 6.3.4.5). Catalysed by argininosuccinate synthase: argG (lwe2111).
3. N-(L-Arginino)succinate => L-Arginine + Fumarate. N-(L-Arginino)succinate <=> Fumarate + L-Arginine (R01086, EC 4.3.2.1). Catalysed by argininosuccinate lyase: argH (lwe2112).

## Ornithine-ammonia cycle (module M00978, partly present)
1. Ammonia => L-Glutamine. ATP + L-Glutamate + Ammonia <=> ADP + Orthophosphate + L-Glutamine (R00253, EC 6.3.1.2). Catalysed by glutamine synthetase: glnA (lwe1314).
2. L-Glutamine => Carbamoyl phosphate. 2 ATP + L-Glutamine + HCO3- + H2O <=> 2 ADP + Orthophosphate + L-Glutamate + Carbamoyl phosphate (R00575, EC 6.3.5.5). Catalysed by carbamoyl-phosphate synthase large subunit: carB (lwe1854); carbamoyl-phosphate synthase small subunit: carA (lwe1855).
3. Carbamoyl phosphate => L-Citrulline. Reaction R01398 (argF), as in step 1 of module M00844.
4. L-Citrulline => N-(L-Arginino)succinate. Reaction R01954 (argG), as in step 2 of module M00844.
5. N-(L-Arginino)succinate => L-Arginine. Reaction R01086 (argH), as in step 3 of module M00844.
6. L-Arginine => CO2 + Ammonia. Reaction R13308. No gene is listed for this step.

## Further reactions
* L-Glutamate <=> Ammonia. L-Glutamate + NADP+ + H2O <=> 2-Oxoglutarate + Ammonia + NADPH + H+ (R00248, EC 1.4.1.4). Catalysed by glutamate dehydrogenase (NADP+): gdhA (lwe0526).
* L-Arginine <=> L-Citrulline. L-Arginine + H2O <=> L-Citrulline + Ammonia (R00552, EC 3.5.3.6). Catalysed by arginine deiminase: arcA (lwe0034).
* L-Glutamine => Ammonia. L-Glutamine + H2O <=> L-Glutamate + Ammonia (R00256, EC 3.5.1.2, 6.3.5.5). Catalysed by carbamoyl-phosphate synthase large subunit: carB; carbamoyl-phosphate synthase small subunit: carA; phosphoribosylformylglycinamidine synthase subunit PurQ / glutaminase: purQ (lwe1788).
* 2-Oxoglutarate => L-Glutamate. L-Aspartate + 2-Oxoglutarate <=> Oxaloacetate + L-Glutamate (R00355, EC 2.6.1.1). Catalysed by aspartate aminotransferase: aspB (lwe1916).

## Modules complete in this genome
* Ornithine biosynthesis, glutamate => ornithine (M00028)
* Arginine biosynthesis, ornithine => arginine (M00844)
